# Vitamin B6 metabolism - Chondromyces crocatus
KEGG pathway ccro00750
Organism: Chondromyces crocatus (Prokaryotes > Bacteria > Myxococcota > Chondromyces)
Derived from the reference map by orthology, which does not show that the pathway is active here.
Class: Metabolism > Metabolism of cofactors and vitamins

## Pyridoxal phosphate biosynthesis, erythrose-4P => pyridoxal-P (module M00124, partly present)
Step 1: D-Erythrose 4-phosphate <=> 4-Phospho-D-erythronate. Reaction R01825. No gene is listed for this step.
Step 2: 4-Phospho-D-erythronate <=> 2-Oxo-3-hydroxy-4-phosphobutanoate. Reaction R04210. No gene is listed for this step.
Step 3: 2-Oxo-3-hydroxy-4-phosphobutanoate <=> O-Phospho-4-hydroxy-L-threonine. O-Phospho-4-hydroxy-L-threonine + 2-Oxoglutarate <=> 2-Oxo-3-hydroxy-4-phosphobutanoate + L-Glutamate (R05085, EC 2.6.1.52). Catalysed by phosphoserine aminotransferase: CMC5_040100.
Step 4: O-Phospho-4-hydroxy-L-threonine => 2-Amino-3-oxo-4-phosphonooxybutyrate. O-Phospho-4-hydroxy-L-threonine + NAD+ <=> 2-Amino-3-oxo-4-phosphonooxybutyrate + NADH + H+ (R05681, EC 1.1.1.262). Catalysed by 4-hydroxythreonine-4-phosphate dehydrogenase: pdxA (CMC5_072370).
Step 5: 2-Amino-3-oxo-4-phosphonooxybutyrate => 3-Amino-2-oxopropyl phosphate. 2-Amino-3-oxo-4-phosphonooxybutyrate <=> 3-Amino-2-oxopropyl phosphate + CO2 (R07406, EC 1.1.1.262). Catalysed by 4-hydroxythreonine-4-phosphate dehydrogenase: pdxA.
Step 6: 3-Amino-2-oxopropyl phosphate => Pyridoxine phosphate. 3-Amino-2-oxopropyl phosphate + 1-Deoxy-D-xylulose 5-phosphate <=> Pyridoxine phosphate + Orthophosphate + 2 H2O (R05838, EC 2.6.99.2). Catalysed by pyridoxine 5-phosphate synthase: pdxJ (CMC5_073070).
Step 7: Pyridoxine phosphate => Pyridoxal phosphate. Reaction R00278. No gene is listed for this step.

## Further reactions
  O-Phospho-4-hydroxy-L-threonine => 4-Hydroxy-L-threonine. O-Phospho-4-hydroxy-L-threonine + H2O <=> 4-Hydroxy-L-threonine + Orthophosphate (R05086, EC 4.2.3.1). Catalysed by threonine synthase: thrC (CMC5_011060).
  Pyridoxine <=> Pyridoxal. Pyridoxine + NADP+ <=> Pyridoxal + NADPH + H+ (R01708, EC 1.1.1.65). Catalysed by pyridoxine 4-dehydrogenase: CMC5_056690.

## Compounds on the reference map, across all species
Pyridoxal phosphate; L-Glutamine; D-Ribose 5-phosphate; D-Glyceraldehyde 3-phosphate; Succinate semialdehyde; Pyridoxal; Glycolaldehyde; D-Erythrose 4-phosphate; Pyridoxine; Pyridoxamine; Pyridoxine phosphate; Pyridoxamine phosphate; 4-Pyridoxate; 4-Pyridoxolactone; 2-(Acetamidomethylene)succinate; 3-Hydroxy-2-methylpyridine-5-carboxylate; 4-Phospho-D-erythronate; 2-(Hydroxymethyl)-4-oxobutanoate; 3-Hydroxy-2-methylpyridine-4,5-dicarboxylate; 2-(Hydroxymethyl)-3-(acetamidomethylene)succinate; 3-Hydroxy-4-hydroxymethyl-2-methylpyridine-5-carboxylate; 2-Methyl-3-hydroxy-5-formylpyridine-4-carboxylate; Isopyridoxal; 5-Pyridoxolactone; 2-Oxo-3-hydroxy-4-phosphobutanoate; O-Phospho-4-hydroxy-L-threonine; 4-Hydroxy-L-threonine; 2-Amino-3-oxo-4-phosphonooxybutyrate; 3-Amino-2-oxopropyl phosphate

## Related pathways
  Glycolysis / Gluconeogenesis; Pentose phosphate pathway; Glyoxylate and dicarboxylate metabolism; Butanoate metabolism; Thiamine metabolism
